# Cpne1
Organism: Mus musculus (translated from human by orthology)
Evidence: text mining, prediction, high-throughput screens or automatic expansion of pathway diagrams; not curated as such by hand
Identifier: Q8C166
Protein name: Copine-1

Text-mined or predicted regulation:
Transcription factors without a cited paper, each regulates transcription of Cpne1: Cebpa, Tp53 [PAZAR, DoRothEA confidence D]; Nfatc1 [JASPAR, ReMap, DoRothEA confidence C]; Nrf1, Zfp110, Zfp369 [ENCODE-proximal]; Zfx [ReMap, DoRothEA confidence D]